Organism: Ostreococcus lucimarinus. PlantSEED functional roles with their genes and reactions; genes were assigned by protein similarity to curated Arabidopsis enzymes.

Inorganic pyrophosphatase (EC 3.6.1.1)
  genes: 40612
  H2O + PPi => 2 Phosphate + H+
Pyrophosphate-energized proton pump (EC 3.6.1.1)
  genes: 31307, 39838, 48479
  H2O + PPi => 2 Phosphate + H+
UDP-glucose 4-epimerase (EC 5.1.3.2)
  genes: 42345
  UDP-glucose <=> UDP-galactose
Phosphoglucomutase (EC 5.4.2.2)
  genes: 42958
  Glucose-1-phosphate <=> alpha-D-Glucose 6-phosphate

PlantSEED subsystem: UDP-glucose and UDP-galactose biosynthesis.
Class: Carbohydrates